Pathway: Pentose phosphate pathway - Mesomycoplasma flocculare
KEGG pathway mfq00030
Organism: Mesomycoplasma flocculare (Prokaryotes > Bacteria > Mycoplasmatota > Mesomycoplasma)
Projected from a reference pathway through KEGG orthologs, so not all of it need apply to this organism.
Class: Metabolism > Carbohydrate metabolism

Pentose phosphate pathway (Pentose phosphate cycle) (module M00004, partly present)
1. beta-D-Glucose 6-phosphate => D-Glucono-1,5-lactone 6-phosphate. Reaction R02736 or R10907. No gene is listed for this step.
2. D-Glucono-1,5-lactone 6-phosphate => 6-Phospho-D-gluconate. Reaction R02035. No gene is listed for this step.
3. 6-Phospho-D-gluconate => D-Ribulose 5-phosphate. Reaction R01528 or R10221. No gene is listed for this step.
4. D-Ribulose 5-phosphate <=> D-Xylulose 5-phosphate (R01529, EC 5.1.3.1). Catalysed by ribulose-phosphate 3-epimerase: rpe (MYF_02285), rpe-2 (MYF_02685).
5. From the product of step 3: D-Ribulose 5-phosphate <=> D-Ribose 5-phosphate. D-Ribose 5-phosphate <=> D-Ribulose 5-phosphate (R01056, EC 5.3.1.6). Catalysed by ribose 5-phosphate isomerase B: rpiB (MYF_02780).
6. D-Ribose 5-phosphate + D-Xylulose 5-phosphate <=> Sedoheptulose 7-phosphate + D-Glyceraldehyde 3-phosphate. Sedoheptulose 7-phosphate + D-Glyceraldehyde 3-phosphate <=> D-Ribose 5-phosphate + D-Xylulose 5-phosphate (R01641, EC 2.2.1.1). Catalysed by transketolase: tkt (MYF_01770).
7. Sedoheptulose 7-phosphate + D-Glyceraldehyde 3-phosphate <=> D-Erythrose 4-phosphate + D-Fructose 6-phosphate. Reaction R08575. No gene is listed for this step.
8. D-Erythrose 4-phosphate + D-Xylulose 5-phosphate <=> D-Fructose 6-phosphate + D-Glyceraldehyde 3-phosphate. D-Fructose 6-phosphate + D-Glyceraldehyde 3-phosphate <=> D-Erythrose 4-phosphate + D-Xylulose 5-phosphate (R01067, EC 2.2.1.1). Catalysed by transketolase: tkt.
9. D-Fructose 6-phosphate <=> alpha-D-Glucose 6-phosphate. alpha-D-Glucose 6-phosphate <=> D-Fructose 6-phosphate (R13199, EC 5.3.1.9). Catalysed by glucose-6-phosphate isomerase: pgi (MYF_00765).
10. alpha-D-Glucose 6-phosphate <=> beta-D-Glucose 6-phosphate (R02739, EC 5.3.1.9). Catalysed by glucose-6-phosphate isomerase: pgi.

Formaldehyde assimilation, ribulose monophosphate pathway (module M00345, partly present)
1. D-Ribulose 5-phosphate + Formaldehyde <=> D-arabino-Hex-3-ulose 6-phosphate. Reaction R05338. No gene is listed for this step.
2. D-arabino-Hex-3-ulose 6-phosphate <=> D-Fructose 6-phosphate. Reaction R05339. No gene is listed for this step.
3. D-Fructose 6-phosphate => D-Fructose 1,6-bisphosphate. ATP + D-Fructose 6-phosphate <=> ADP + D-Fructose 1,6-bisphosphate (R00756, EC 2.7.1.11). Catalysed by 6-phosphofructokinase 1: pfkA (MYF_00595).
4. D-Fructose 1,6-bisphosphate <=> D-Glyceraldehyde 3-phosphate. D-Fructose 1,6-bisphosphate <=> Glycerone phosphate + D-Glyceraldehyde 3-phosphate (R01068, EC 4.1.2.13). Catalysed by fructose-bisphosphate aldolase, class II: fba (MYF_00070), MYF_02760.

Further reactions
- D-Ribose 5-phosphate <=> 5-Phospho-alpha-D-ribose 1-diphosphate. ATP + D-Ribose 5-phosphate <=> AMP + 5-Phospho-alpha-D-ribose 1-diphosphate (R01049, EC 2.7.6.1). Catalysed by ribose-phosphate pyrophosphokinase: prsA (MYF_03145).
- alpha-D-Glucose 6-phosphate <=> beta-D-Fructose 6-phosphate (R02740, EC 5.3.1.9). Catalysed by glucose-6-phosphate isomerase: pgi.
- alpha-D-Ribose 1-phosphate <=> D-Ribose 5-phosphate (R01057, EC 5.4.2.7). Catalysed by phosphopentomutase: deoB (MYF_02335).
- 2-Deoxy-D-ribose 1-phosphate <=> 2-Deoxy-D-ribose 5-phosphate (R02749, EC 5.4.2.7). Catalysed by phosphopentomutase: deoB.
- 2-Deoxy-D-ribose 5-phosphate <=> D-Glyceraldehyde 3-phosphate. 2-Deoxy-D-ribose 5-phosphate <=> D-Glyceraldehyde 3-phosphate + Acetaldehyde (R01066, EC 4.1.2.4). Catalysed by deoxyribose-phosphate aldolase: deoC (MYF_00785).

Modules complete in this genome
- PRPP biosynthesis, ribose-5P => PRPP (M00005)
